Clusters of the STRING functional association network
Organism: Pseudoalteromonas rubra

Mixed, incl. Aromatic amino acid family metabolic process, and Helix_turn_helix gluconate operon transcriptional repressor: ALU41578.1, ALU41579.1, ALU41580.1, ALU41581.1, ALU41582.1, ALU41583.1, ALU41584.1, ALU42965.1, ALU42966.1, ALU42967.1, pdhR, ALU45068.1, ALU43441.1, ALU43442.1, hutC, ALU43772.1, ALU44160.1, ALU44161.1, ALU44162.1, ALU44163.1, ALU44164.1, ALU44165.1, phhA, ALU44466.1, ALU44704.1, ALU44705.1, ALU44706.1, fahA, hppD, ALU45304.1, ALU45305.1, hutH, ALU45307.1, maiA, ALU45524.1, ALU45525.1, ALU45855.1, ALU45856.1, ALU45857.1, ALU45858.1, ALU45859.1
Mixed, incl. Helix_turn_helix gluconate operon transcriptional repressor, and Histidine metabolism: ALU41578.1, ALU41579.1, ALU41580.1, ALU41581.1, ALU41582.1, ALU41583.1, ALU41584.1, ALU42965.1, ALU42966.1, ALU42967.1, pdhR, ALU45068.1, hutC, ALU43772.1, ALU44160.1, ALU44161.1, ALU44162.1, ALU44163.1, ALU44164.1, ALU44165.1, ALU45304.1, ALU45305.1, hutH, ALU45307.1, ALU45855.1, ALU45856.1, ALU45857.1, ALU45858.1, ALU45859.1
Mixed, incl. Histidine metabolism, and Phosphonate and phosphinate metabolism: hutC, ALU43772.1, ALU44160.1, ALU44161.1, ALU44162.1, ALU44163.1, ALU44164.1, ALU44165.1, ALU45304.1, ALU45305.1, hutH, ALU45307.1
Phosphonate and phosphinate metabolism, and The UbiC transcription regulator-associated (UTRA) domain is a conserved ligand-binding domain that has a similar fold to PUBMED:12757941. It is believed to modulate activity of bacterial transcription factors in response to binding small molecules.: ALU44160.1, ALU44161.1, ALU44162.1, ALU44163.1, ALU44164.1, ALU44165.1
Histidine metabolism, and Chorismate pyruvate-lyase/UbiC transcription regulator-associated domain superfamily: hutC, ALU43772.1, ALU45305.1, hutH, ALU45307.1
Mixed, incl. Cytochrome-c oxidase activity, and UbiA prenyltransferase family: coxB, ctaD, ALU43874.1, ALU43875.1, ALU43876.1, ALU43878.1, ALU43879.1
Mixed, incl. GntR, C-terminal, and Ascorbate and aldarate metabolism: ALU41578.1, ALU41579.1, ALU41580.1, ALU41581.1, ALU41582.1, ALU41583.1, ALU41584.1, pdhR, ALU45855.1, ALU45856.1, ALU45857.1, ALU45858.1, ALU45859.1
Ascorbate and aldarate metabolism, and Cell activation: ALU41580.1, ALU41581.1, ALU41582.1, ALU41583.1, ALU45855.1
Mixed, incl. Styrene degradation, and Phenylalanine metabolism: ALU43441.1, ALU43442.1, phhA, ALU44466.1, ALU44704.1, ALU44705.1, ALU44706.1, fahA, hppD, maiA, ALU45524.1, ALU45525.1
Styrene degradation, and Aromatic amino acid family biosynthetic process, prephenate pathway: phhA, ALU44466.1, fahA, hppD, maiA, ALU45524.1
Mixed, incl. MacB-like periplasmic core domain, and MacB, ATP-binding domain: ALU41533.1, ALU41534.1, ALU41535.1, ALU41536.1, ALU41537.1, ALU41538.1, ALU41539.1, ALU41540.1, ALU41541.1, ALU41542.1, ALU42084.1, ALU42085.1, ALU42086.1, ALU42381.1, ALU42382.1, ALU42383.1, ALU42384.1, ALU42385.1, ALU42857.1, ALU42858.1, ALU42859.1, ALU42860.1, ALU42861.1, ALU43058.1, ALU43059.1, ALU43060.1, ALU43068.1, ALU43069.1, ALU43070.1, ALU43071.1, ALU43072.1, ALU43525.1, ALU45073.1, ALU43526.1, ALU43534.1, ALU43535.1, ALU43536.1, ALU44451.1, ALU44452.1, ALU44453.1, ALU44522.1, ALU44523.1, ALU44524.1, ALU44525.1, ALU44526.1, ALU45329.1, ALU45330.1, ALU45331.1, ALU45332.1, ALU46070.1, ALU45333.1, ALU45761.1, ALU45868.1, ALU45869.1, ALU45870.1, ALU45871.1, ALU45872.1, ALU45984.1, ALU45985.1, ALU45986.1
Mixed, incl. MacB-like periplasmic core domain, and MacB, ATP-binding domain: ALU41534.1, ALU41535.1, ALU41536.1, ALU41537.1, ALU41538.1, ALU41539.1, ALU42084.1, ALU42085.1, ALU42086.1, ALU42381.1, ALU42382.1, ALU42383.1, ALU42384.1, ALU42385.1, ALU42857.1, ALU42858.1, ALU42859.1, ALU42860.1, ALU42861.1, ALU43058.1, ALU43059.1, ALU43060.1, ALU43068.1, ALU43069.1, ALU43070.1, ALU43071.1, ALU43072.1, ALU43525.1, ALU45073.1, ALU43526.1, ALU44451.1, ALU44452.1, ALU44453.1, ALU44522.1, ALU44523.1, ALU44524.1, ALU44525.1, ALU44526.1, ALU45329.1, ALU45330.1, ALU45331.1, ALU45332.1, ALU46070.1, ALU45333.1, ALU45761.1, ALU45868.1, ALU45869.1, ALU45870.1, ALU45871.1, ALU45872.1, ALU45984.1, ALU45985.1, ALU45986.1
Mixed, incl. MacB-like periplasmic core domain, and MacB, ATP-binding domain: ALU42084.1, ALU42085.1, ALU42086.1, ALU42381.1, ALU42382.1, ALU42383.1, ALU42384.1, ALU42385.1, ALU43058.1, ALU43059.1, ALU43060.1, ALU43068.1, ALU43069.1, ALU43070.1, ALU43071.1, ALU43072.1, ALU43525.1, ALU45073.1, ALU43526.1, ALU44451.1, ALU44452.1, ALU44453.1, ALU44522.1, ALU44523.1, ALU44524.1, ALU44525.1, ALU44526.1, ALU45761.1, ALU45868.1, ALU45869.1, ALU45870.1, ALU45871.1, ALU45872.1
Mixed, incl. MacB-like periplasmic core domain, and MacB, ATP-binding domain: ALU42084.1, ALU42085.1, ALU42086.1, ALU43058.1, ALU43059.1, ALU43060.1, ALU43068.1, ALU43069.1, ALU43070.1, ALU43071.1, ALU43072.1, ALU43525.1, ALU45073.1, ALU43526.1, ALU44451.1, ALU44452.1, ALU44453.1, ALU44522.1, ALU44523.1, ALU44524.1, ALU44525.1, ALU44526.1, ALU45761.1, ALU45868.1, ALU45869.1, ALU45870.1, ALU45871.1, ALU45872.1
Mixed, incl. MacB-like periplasmic core domain, and MacB, ATP-binding domain: ALU42084.1, ALU42085.1, ALU42086.1, ALU43058.1, ALU43059.1, ALU43060.1, ALU43068.1, ALU43069.1, ALU43070.1, ALU43071.1, ALU43072.1, ALU43525.1, ALU45073.1, ALU43526.1, ALU44451.1, ALU44452.1, ALU44453.1, ALU44522.1, ALU44523.1, ALU44524.1, ALU44525.1, ALU44526.1, ALU45761.1
MacB-like periplasmic core domain, and MacB, ATP-binding domain: ALU42084.1, ALU42085.1, ALU42086.1, ALU43058.1, ALU43059.1, ALU43060.1, ALU43068.1, ALU43069.1, ALU43070.1, ALU43071.1, ALU43072.1, ALU43525.1, ALU45073.1, ALU43526.1, ALU44451.1, ALU44452.1, ALU44453.1, ALU45761.1
MacB, ATP-binding domain, and Biotin-lipoyl like: ALU42084.1, ALU42085.1, ALU42086.1, ALU43058.1, ALU43059.1, ALU43060.1, ALU43525.1, ALU45073.1, ALU43526.1, ALU44451.1, ALU44452.1, ALU44453.1
Mixed, incl. ABC transporter, lipoprotein release, LolD-like, and Membrane fusion protein, biotin-lipoyl like domain: ALU42084.1, ALU42085.1, ALU42086.1, ALU43525.1, ALU45073.1, ALU43526.1
MacB, ATP-binding domain, and RND efflux pump, membrane fusion protein, barrel-sandwich domain: ALU43058.1, ALU43059.1, ALU43060.1, ALU44451.1, ALU44452.1, ALU44453.1
Mixed, incl. MacB-like periplasmic core domain, and Sigma-54 interaction domain, ATP-binding site 2: ALU43068.1, ALU43069.1, ALU43070.1, ALU43071.1, ALU43072.1, ALU45761.1
Mixed, incl. Membrane fusion protein, biotin-lipoyl like domain, and Sigma-54 interaction domain, ATP-binding site 2: ALU44522.1, ALU44523.1, ALU44524.1, ALU44525.1, ALU44526.1
Mixed, incl. Membrane fusion protein, biotin-lipoyl like domain, and ABC transporter, lipoprotein release, LolD-like: ALU45868.1, ALU45869.1, ALU45870.1, ALU45871.1, ALU45872.1
Mixed, incl. ABC transporter, lipoprotein release, LolD-like, and DNA binding HTH domain, Fis-type: ALU42381.1, ALU42382.1, ALU42383.1, ALU42384.1, ALU42385.1
MacB-like periplasmic core domain, and Membrane fusion protein, biotin-lipoyl like domain: ALU41534.1, ALU41535.1, ALU41536.1, ALU41537.1, ALU41538.1, ALU41539.1, ALU42857.1, ALU42858.1, ALU42859.1, ALU42860.1, ALU42861.1, ALU45329.1, ALU45330.1, ALU45331.1, ALU45332.1, ALU46070.1, ALU45333.1, ALU45984.1, ALU45985.1, ALU45986.1
MacB-like periplasmic core domain, and MacB, ATP-binding domain: ALU42857.1, ALU42858.1, ALU42859.1, ALU42860.1, ALU42861.1, ALU45329.1, ALU45330.1, ALU45331.1, ALU45332.1, ALU46070.1, ALU45333.1, ALU45984.1, ALU45985.1, ALU45986.1
MacB-like periplasmic core domain: ALU42857.1, ALU42858.1, ALU42859.1, ALU42860.1, ALU42861.1
Mixed, incl. tRNA threonylcarbamoyladenosine modification, and Band 7 domain: hflB, ALU42280.1, ALU43023.1, hflK, ALU43025.1, ALU43026.1, ALU43027.1, ALU43029.1, ALU45035.1, ALU43030.1, queG, rlmN, tsaD, ALU44364.1, ALU44365.1, ybeY, ALU44367.1, ALU44368.1, tsaB
Mixed, incl. Membrane fusion protein, biotin-lipoyl like domain, and MacB-like periplasmic core domain: ALU45329.1, ALU45330.1, ALU45331.1, ALU45332.1, ALU46070.1, ALU45333.1
Mixed, incl. tRNA threonylcarbamoyladenosine modification, and Band 7 domain: hflB, ALU43023.1, hflK, ALU43025.1, ALU43026.1, ALU43027.1, ALU43029.1, ALU45035.1, ALU43030.1, queG, tsaD, tsaB
Mixed, incl. PAS fold-4, and Membrane fusion protein, biotin-lipoyl like domain: ALU41534.1, ALU41535.1, ALU41536.1, ALU41537.1, ALU41538.1, ALU41539.1
Mixed, incl. Phosphomethylpyrimidine kinase, and N-acetylmuramoyl-L-alanine amidase activity: ALU43025.1, ALU43026.1, ALU43027.1, ALU43029.1, ALU43030.1, queG
Mixed, incl. Acyltransferase family, and Peptidase M6-like, domain: ALU41528.1, ALU42435.1, ALU44989.1, ALU42931.1, ALU42933.1, ALU44536.1, ALU45195.1, ALU45400.1, ALU45408.1, ALU45590.1, ALU45754.1, ALU45781.1
Acyltransferase family, and Transcriptional regulatory protein LytR-like: ALU42435.1, ALU44989.1, ALU42931.1, ALU42933.1, ALU44536.1
Mixed, incl. Multidrug efflux transporter AcrB TolC docking domain, DN/DC subdomains, and RND efflux pump, membrane fusion protein: ALU41460.1, ALU41461.1, ALU41564.1, ALU41565.1, ALU44950.1, ALU41566.1, ALU41631.1, ALU41632.1, ALU42097.1, ALU42098.1, ALU42160.1, ALU42161.1, ALU42162.1, ALU42163.1, ALU42164.1, ALU42165.1, ALU42310.1, ALU42311.1, ALU44997.1, ALU42638.1, ALU43307.1, ALU43308.1, ALU43309.1, ALU43371.1, ALU43372.1, ALU43373.1, ALU43374.1, ALU43375.1, ALU43521.1, ALU43522.1, ALU43523.1, ALU43524.1, ALU43527.1, ALU43528.1, ALU43617.1, ALU45077.1, ALU44054.1, ALU44055.1, ALU44205.1, ALU44206.1, ALU44207.1, ALU44208.1, ALU44209.1, tolC, ALU44518.1, ALU44519.1, ALU44539.1, ALU44540.1, ALU44541.1, ALU44542.1, ALU44543.1, ALU45456.1, ALU45457.1, ALU45458.1, ALU45712.1, ALU45713.1, ALU45714.1
Mixed, incl. Multidrug efflux transporter AcrB TolC docking domain, DN/DC subdomains, and RND efflux pump, membrane fusion protein: ALU41460.1, ALU41461.1, ALU41564.1, ALU41565.1, ALU44950.1, ALU41566.1, ALU41631.1, ALU41632.1, ALU42097.1, ALU42098.1, ALU42160.1, ALU42161.1, ALU42162.1, ALU42163.1, ALU42164.1, ALU42165.1, ALU42310.1, ALU42311.1, ALU44997.1, ALU42638.1, ALU43307.1, ALU43308.1, ALU43309.1, ALU43371.1, ALU43372.1, ALU43373.1, ALU43374.1, ALU43375.1, ALU43617.1, ALU45077.1, ALU44054.1, ALU44055.1, ALU44205.1, ALU44206.1, ALU44207.1, ALU44208.1, ALU44209.1, tolC, ALU44518.1, ALU44519.1, ALU44539.1, ALU44540.1, ALU44541.1, ALU44542.1, ALU44543.1, ALU45456.1, ALU45457.1, ALU45458.1, ALU45712.1, ALU45713.1, ALU45714.1
Mixed, incl. Multidrug efflux transporter AcrB TolC docking domain, DN/DC subdomains, and RND efflux pump, membrane fusion protein: ALU41460.1, ALU41461.1, ALU41564.1, ALU41565.1, ALU44950.1, ALU41566.1, ALU41631.1, ALU41632.1, ALU42097.1, ALU42098.1, ALU42160.1, ALU42161.1, ALU42162.1, ALU42163.1, ALU42164.1, ALU42165.1, ALU42310.1, ALU42311.1, ALU44997.1, ALU42638.1, ALU43307.1, ALU43308.1, ALU43309.1, ALU43617.1, ALU45077.1, ALU44054.1, ALU44055.1, ALU44205.1, ALU44206.1, ALU44207.1, ALU44208.1, ALU44209.1, tolC, ALU44518.1, ALU44519.1, ALU44539.1, ALU44540.1, ALU44541.1, ALU44542.1, ALU44543.1, ALU45456.1, ALU45457.1, ALU45458.1, ALU45712.1, ALU45713.1, ALU45714.1
Multidrug efflux transporter AcrB TolC docking domain, DN/DC subdomains, and RND efflux pump, membrane fusion protein: ALU41460.1, ALU41461.1, ALU41564.1, ALU41565.1, ALU44950.1, ALU41566.1, ALU41631.1, ALU41632.1, ALU42097.1, ALU42098.1, ALU42310.1, ALU42311.1, ALU44997.1, ALU42638.1, ALU43307.1, ALU43308.1, ALU43309.1, ALU43617.1, ALU45077.1, ALU44054.1, ALU44055.1, ALU44205.1, ALU44206.1, ALU44207.1, ALU44208.1, ALU44209.1, tolC, ALU44518.1, ALU44519.1, ALU44539.1, ALU44540.1, ALU44541.1, ALU44542.1, ALU44543.1, ALU45456.1, ALU45457.1, ALU45458.1, ALU45712.1, ALU45713.1, ALU45714.1
RND efflux pump, membrane fusion protein, and Multidrug efflux transporter AcrB TolC docking domain, DN/DC subdomains: ALU41460.1, ALU41461.1, ALU41631.1, ALU41632.1, ALU42097.1, ALU42098.1, ALU42310.1, ALU42311.1, ALU44997.1, ALU42638.1, ALU43307.1, ALU43308.1, ALU43309.1, ALU43617.1, ALU45077.1, ALU44054.1, ALU44055.1, ALU44205.1, ALU44206.1, ALU44207.1, ALU44208.1, ALU44209.1, tolC, ALU44518.1, ALU44519.1, ALU44539.1, ALU44540.1, ALU44541.1, ALU44542.1, ALU44543.1, ALU45712.1, ALU45713.1, ALU45714.1
RND efflux pump, membrane fusion protein, and Multidrug efflux transporter AcrB TolC docking domain, DN/DC subdomains: ALU41460.1, ALU41461.1, ALU41631.1, ALU41632.1, ALU42097.1, ALU42098.1, ALU42310.1, ALU42311.1, ALU44997.1, ALU42638.1, ALU43307.1, ALU43308.1, ALU43309.1, ALU43617.1, ALU45077.1, ALU44054.1, ALU44055.1, ALU44205.1, ALU44206.1, ALU44207.1, ALU44208.1, ALU44209.1, tolC, ALU44518.1, ALU44519.1, ALU45712.1, ALU45713.1, ALU45714.1
RND efflux pump, membrane fusion protein, and Multidrug efflux transporter AcrB TolC docking domain, DN/DC subdomains: ALU41460.1, ALU41461.1, ALU41631.1, ALU41632.1, ALU42097.1, ALU42098.1, ALU42310.1, ALU42311.1, ALU44997.1, ALU42638.1, ALU43307.1, ALU43308.1, ALU43309.1, ALU43617.1, ALU45077.1, ALU44054.1, ALU44055.1, tolC, ALU44518.1, ALU44519.1, ALU45712.1, ALU45713.1, ALU45714.1
